A KEGG organism pathway
Organism: Methanochimaera problematica (Prokaryotes > Archaea > Methanobacteriota > Methanochimaera)
Projected from a reference pathway through KEGG orthologs, so not all of it need apply to this organism.
Only part of this genome's gene assignments is listed here.

Reaction sequence 1
Step 1: Phosphoenolpyruvate + CO2 => Oxaloacetate. Orthophosphate + Oxaloacetate <=> H2O + Phosphoenolpyruvate + CO2 (R00345, EC 4.1.1.31). Catalysed by phosphoenolpyruvate carboxylase: F1737_07405.
Step 2: Oxaloacetate => (S)-Malate. (S)-Malate + NAD+ <=> Oxaloacetate + NADH + H+ (R00342, EC 1.1.1.37). Catalysed by malate dehydrogenase: F1737_02790, F1737_10220.

Reaction sequence 2 (genes listed for only part of it)
Step 1: CO2 + D-Ribulose 1,5-bisphosphate => 3-Phospho-D-glycerate. D-Ribulose 1,5-bisphosphate + CO2 + H2O <=> 2 3-Phospho-D-glycerate (R00024, EC 4.1.1.39). Catalysed by ribulose-bisphosphate carboxylase large chain: F1737_02915.
Step 2: 3-Phospho-D-glycerate => 3-Phospho-D-glyceroyl phosphate. ATP + 3-Phospho-D-glycerate <=> ADP + 3-Phospho-D-glyceroyl phosphate (R01512, EC 2.7.2.3). Catalysed by phosphoglycerate kinase: F1737_09700.
Step 3: 3-Phospho-D-glyceroyl phosphate => D-Glyceraldehyde 3-phosphate. D-Glyceraldehyde 3-phosphate + Orthophosphate + NAD+ <=> 3-Phospho-D-glyceroyl phosphate + NADH + H+ (R01061, EC 1.2.1.59). Catalysed by glyceraldehyde-3-phosphate dehydrogenase (NAD(P)+) (phosphorylating): F1737_11180. Alternatively: D-Glyceraldehyde 3-phosphate + Orthophosphate + NADP+ <=> 3-Phospho-D-glyceroyl phosphate + NADPH + H+ (R01063, EC 1.2.1.59). Catalysed by glyceraldehyde-3-phosphate dehydrogenase (NAD(P)+) (phosphorylating): F1737_11180.
Step 4: D-Glyceraldehyde 3-phosphate <=> Glycerone phosphate (R01015, EC 5.3.1.1). Catalysed by triosephosphate isomerase (TIM): tpiA (F1737_02290).
Step 5: D-Glyceraldehyde 3-phosphate + Glycerone phosphate => D-Fructose 1,6-bisphosphate. Reaction R01068.
Step 6: D-Fructose 1,6-bisphosphate => D-Fructose 6-phosphate. D-Fructose 1,6-bisphosphate + H2O <=> D-Fructose 6-phosphate + Orthophosphate (R00762, EC 3.1.3.11). Catalysed by fructose-1,6-bisphosphatase I: F1737_04800.
Step 7: D-Fructose 6-phosphate + D-Glyceraldehyde 3-phosphate => D-Erythrose 4-phosphate + D-Xylulose 5-phosphate. Reaction R01067.
Step 8: D-Erythrose 4-phosphate + Glycerone phosphate => Sedoheptulose 1,7-bisphosphate. Reaction R01829.
Step 9: From the product of step 7: D-Erythrose 4-phosphate + D-Fructose 6-phosphate => Sedoheptulose 7-phosphate + D-Glyceraldehyde 3-phosphate. Reaction R08575.
Step 10: From the product of step 8: Sedoheptulose 1,7-bisphosphate => Sedoheptulose 7-phosphate. Reaction R01845.
Step 11: Sedoheptulose 7-phosphate + D-Glyceraldehyde 3-phosphate => D-Ribose 5-phosphate + D-Xylulose 5-phosphate. Reaction R01641.
Step 12: D-Ribose 5-phosphate <=> D-Ribulose 5-phosphate (R01056, EC 5.3.1.6). Catalysed by ribose 5-phosphate isomerase A: rpiA (F1737_07190).
Step 13: From the product of step 11: D-Xylulose 5-phosphate => D-Ribulose 5-phosphate. Reaction R01529.
Step 14: D-Ribulose 5-phosphate => D-Ribulose 1,5-bisphosphate. ATP + D-Ribulose 5-phosphate <=> ADP + D-Ribulose 1,5-bisphosphate (R01523, EC 2.7.1.19). Catalysed by phosphoribulokinase: F1737_07810.

This pathway is Carbon fixation in photosynthetic organisms - Methanochimaera problematica.
KEGG pathway mefw00710
Class: Metabolism > Energy metabolism

Modules complete in this genome
* CAM (Crassulacean acid metabolism), dark (M00168)
